# RNA processing > RNA 3'-end processing > mRNA polyadenylation > poly(A) RNA polymerase activity

Organism: Davidia involucrata
Source: MapMan bin assignment (PLAZA 5.0)

RNA processing > RNA 3'-end processing > mRNA polyadenylation > poly(A) RNA polymerase activity > poly(A) RNA polymerase (6):
- Dinv17525
- Dinv27934
- Dinv30431
- Dinv04916
- Dinv37971
- Dinv44261

RNA processing > RNA 3'-end processing > mRNA polyadenylation > poly(A) RNA polymerase activity > poly(A) RNA polymerase regulatory protein (6):
Dinv20967, Dinv08843, Dinv34525, Dinv13217, Dinv21888, Dinv09015

Identifier: 16.3.1.1
Parent bin: RNA processing > RNA 3'-end processing > mRNA polyadenylation
Child terms with annotated genes: RNA processing > RNA 3'-end processing > mRNA polyadenylation > poly(A) RNA polymerase activity > poly(A) RNA polymerase (6); RNA processing > RNA 3'-end processing > mRNA polyadenylation > poly(A) RNA polymerase activity > poly(A) RNA polymerase regulatory protein (6)
